beta-Lactam resistance - Candidatus Mycobacterium methanotrophicum
KEGG pathway mmeh01501
Organism: Candidatus Mycobacterium methanotrophicum (Prokaryotes > Bacteria > Actinomycetota > Mycobacterium)
Derived from the reference map by orthology, which does not show that the pathway is active here.
Only part of this genome's gene assignments is listed here.
Class: Human Diseases > Drug resistance: antimicrobial

Interactions and regulation (reference wiring, genes placed by orthology)
  Key: -> activation, -| inhibition, => induced expression, =| repressed expression, --- binding, -+- dissociation, ..> indirect effect, -/- lost interaction, ... state change.
  beta-Lactam antibiotics -| M5I08_13770 [ftsI]
  beta-Lactam antibiotics -> M5I08_01380 [oppA]/M5I08_01395 [oppF] (indirect effect)
  M5I08_01380 [oppA]/M5I08_01395 [oppF] -> M5I08_23245 [nagZ] (indirect effect)

Genes
  M5I08_23245: glycoside hydrolase family 3 protein [K01207; EC 3.2.1.52]
  M5I08_13770: penicillin-binding protein 2 [K03587; EC 3.4.16.4]
  M5I08_01395: ABC transporter ATP-binding protein [K10823]
  M5I08_01380: ABC transporter substrate-binding protein [K15580]
